MapMan bin: Cytoskeleton organisation > actin and tubulin folding > CCT chaperonin folding complex > subunit gamma (CCT3)
Species: Fragaria vesca
Database: MapMan bin assignment (PLAZA 5.0)
Identifier: 20.3.1.3
Parent bin: Cytoskeleton organisation > actin and tubulin folding > CCT chaperonin folding complex

Genes assigned to this bin (1):
- FvH4_3g15890
